Aromatic amino acid biosynthesis in Flocculibacter collagenilyticus SM1988

Genome GCF_016469335.1 (Gammaproteobacteria); 18 of 23 orthologous groups present.

- AroG1, 3-deoxy-D-arabino-heptulosonate 7-phosphate (DAHP) synthase (COG0722; EC 2.5.1.54): HUU81_RS11910 (WP_199609158.1, 362 aa)
  D-erythrose 4-phosphate + phosphoenolpyruvate + H2O = 7-phospho-2-dehydro-3-deoxy-D-arabino-heptonate + phosphate
- AroG2, 3-deoxy-D-arabino-heptulosonate 7-phosphate (DAHP) synthase (COG3200; EC 2.5.1.54): HUU81_RS08900 (WP_199608586.1, 450 aa)
  D-erythrose 4-phosphate + phosphoenolpyruvate + H2O = 7-phospho-2-dehydro-3-deoxy-D-arabino-heptonate + phosphate
- AroB, 3-dehydroquinate synthetase (COG0337; EC 4.2.3.4): HUU81_RS01585 (WP_199610539.1, 355 aa)
  7-phospho-2-dehydro-3-deoxy-D-arabino-heptonate = 3-dehydroquinate + phosphate
- AroQ, 3-dehydroquinate dehydratase (COG0757; EC 4.2.1.10): HUU81_RS03555 (WP_199610901.1, 151 aa)
  3-dehydroquinate = 3-dehydroshikimate + H2O
- AroE, Shikimate 5-dehydrogenase (COG0169; EC 1.1.1.25): HUU81_RS00225 (WP_199610201.1, 276 aa)
  shikimate + NADP(+) = 3-dehydroshikimate + NADPH + H(+)
- AroK, Shikimate kinase (COG0703; EC 2.7.1.71): HUU81_RS01580 (WP_199610538.1, 172 aa)
  shikimate + ATP = 3-phosphoshikimate + ADP + H(+)
- AroA, 5-enolpyruvylshikimate-3-phosphate synthase (COG0128; EC 2.5.1.19): HUU81_RS08605 (WP_199611855.1, 426 aa)
  3-phosphoshikimate + phosphoenolpyruvate = 5-O-(1-carboxyvinyl)-3-phosphoshikimate + phosphate
- AroC, Chorismate synthase (COG0082; EC 4.2.3.5): HUU81_RS10070 (WP_199608828.1, 365 aa)
  5-O-(1-carboxyvinyl)-3-phosphoshikimate = chorismate + phosphate
- PheA, Chorismate mutase (COG1605; EC 5.4.99.5): HUU81_RS11890 (WP_199609154.1, 392 aa), HUU81_RS11905 (WP_199609157.1, 374 aa)
  chorismate = prephenate
- PheA2, Prephenate dehydratase (COG0077; EC 4.2.1.51): HUU81_RS11890 (WP_199609154.1, 392 aa)
  prephenate + H(+) = 3-phenylpyruvate + CO2 + H2O
- TyrA, Prephenate dehydrogenase (COG0287; EC 1.3.1.12): HUU81_RS11905 (WP_199609157.1, 374 aa)
  prephenate + NAD(+) = 3-(4-hydroxyphenyl)pyruvate + CO2 + NADH
- TrpE, Anthranilate/para-aminobenzoate synthases component I (COG0147): HUU81_RS05755 (WP_199611309.1, 535 aa), HUU81_RS06050 (WP_199611365.1, 474 aa)
- PabA, Anthranilate/para-aminobenzoate synthase component II (glutamine amidotransferase) (COG0512): HUU81_RS01630 (WP_199610548.1, 194 aa), HUU81_RS05750 (WP_199611308.1, 207 aa)
- TrpD, Anthranilate phosphoribosyltransferase glycosyltransferase domain (COG0547; EC 2.4.2.18): HUU81_RS05745 (WP_199611307.1, 346 aa)
  N-(5-phospho-beta-D-ribosyl)anthranilate + diphosphate = 5-phospho-alpha-D-ribose 1-diphosphate + anthranilate
- TrpF, Phosphoribosylanthranilate isomerase (COG0135; EC 5.3.1.24): HUU81_RS05740 (WP_199611306.1, 459 aa), HUU81_RS17270 (WP_199610130.1, 226 aa)
  N-(5-phospho-beta-D-ribosyl)anthranilate = 1-(2-carboxyphenylamino)-1-deoxy-D-ribulose 5-phosphate
- TrpC, Indole-3-glycerol phosphate synthase (COG0134; EC 4.1.1.48): HUU81_RS05740 (WP_199611306.1, 459 aa)
  1-(2-carboxyphenylamino)-1-deoxy-D-ribulose 5-phosphate + H(+) = (1S,2R)-1-C-(indol-3-yl)glycerol 3-phosphate + CO2 + H2O
- TrpA, Tryptophan synthase alpha chain (COG0159; EC 4.2.1.20): HUU81_RS05730 (WP_199611304.1, 268 aa)
  (1S,2R)-1-C-(indol-3-yl)glycerol 3-phosphate + L-serine = D-glyceraldehyde 3-phosphate + L-tryptophan + H2O
- TrpB, Tryptophan synthase beta chain (COG0133; EC 4.2.1.20): HUU81_RS05735 (WP_199611305.1, 400 aa)
  (1S,2R)-1-C-(indol-3-yl)glycerol 3-phosphate + L-serine = D-glyceraldehyde 3-phosphate + L-tryptophan + H2O
Not found in this genome: AroGA (COG2876), AroD (COG0710), AroK2 (COG1685), AroH (COG4401), TrpB2 (COG1350)
